Regulon: LOC103856965 targets
Species: Brassica rapa
Database: PlantRegMap

Genes with the motif in their promoter (1652):
LOC103827504, LOC103827527, LOC103827552, LOC103827571, LOC103827579, LOC103827609, LOC103827613, LOC103827614, LOC103827632, LOC103827650, LOC103827669, LOC103827685, LOC103827708, LOC103827723, LOC103827738, LOC103827739, LOC103827748, LOC103827775, LOC103827776, LOC103827805, LOC103827811, LOC103827843, LOC103827853, LOC103827855, LOC103827856,
LOC103827871, LOC103827893, LOC103827933, LOC103827946, LOC103827976, LOC103827978, LOC103828007, LOC103828048, LOC103828068, LOC103828126, LOC103828184, LOC103828186, LOC103828195, LOC103828202, LOC103828221, LOC103828233, LOC103828257, LOC103828312, LOC103828317, LOC103828324, LOC103828397, LOC103828413, LOC103828425, LOC103828566, LOC103828606,
LOC103828655, LOC103828669, LOC103828742, LOC103828754, LOC103828776, LOC103828791, LOC103828980, LOC103829000, LOC103829008, LOC103829152, LOC103829153, LOC103829175, LOC103829182, LOC103829218, LOC103829225, LOC103829231, LOC103829311, LOC103829384, LOC103829393, LOC103829429, LOC103829437, LOC103829585, LOC103829635, LOC103829643, LOC103829658,
LOC103829659, LOC103829670, LOC103829729, LOC103829731, LOC103829806, LOC103829808, LOC103829823, LOC103829878, LOC103829920, LOC103829946, LOC103829947, LOC103829958, LOC103830012, LOC103830057, LOC103830074, LOC103830095, LOC103830113, LOC103830114, LOC103830189, LOC103830203, LOC103830213, LOC103830274, LOC103830310, LOC103830318, LOC103830323,
LOC103830391, LOC103830432, LOC103830438, LOC103830483, LOC103830501, LOC103830577, LOC103830583, LOC103830639, LOC103830662, LOC103830672, LOC103830723, LOC103830739, LOC103830772, LOC103830823, LOC103830831, LOC103830832, LOC103830841, LOC103830842, LOC103830843, LOC103830845, LOC103830851, LOC103830881, LOC103830926, LOC103830936, LOC103830994,
LOC103831019, LOC103831021, LOC103831084, LOC103831115, LOC103831169, LOC103831222, LOC103831235, LOC103831306, LOC103831315, LOC103831316, LOC103831353, LOC103831359, LOC103831369, LOC103831377, LOC103831400, LOC103831409, LOC103831421, LOC103831465, LOC103831481, LOC103831511, LOC103831536, LOC103831557, LOC103831559, LOC103831572, LOC103831646,
LOC103831673, LOC103831695, LOC103831705, LOC103831777, LOC103831800, LOC103831828, LOC103831870, LOC103831876, LOC103831887, LOC103831927, LOC103831928, LOC103831934, LOC103831959, LOC103832083, LOC103832086, LOC103832139, LOC103832150, LOC103832225, LOC103832258, LOC103832260, LOC103832267, LOC103832281, LOC103832303, LOC103832320, LOC103832325,
LOC103832333, LOC103832370, LOC103832433, LOC103832434, LOC103832468, LOC103832509, LOC103832535, LOC103832553, LOC103832568, LOC103832590, LOC103832668, LOC103832671, LOC103832718, LOC103832733, LOC103832748, LOC103832764, LOC103832796, LOC103832824, LOC103832899, LOC103832921, LOC103832923, LOC103832943, LOC103832977, LOC103833012, LOC103833152,
LOC103833174, LOC103833223, LOC103833335, LOC103833341, LOC103833395, LOC103833494, LOC103833556, LOC103833587, LOC103833639, LOC103833640, LOC103833646, LOC103833659, LOC103833664, LOC103833748, LOC103833822, LOC103833925, LOC103833946, LOC103833951, LOC103833955, LOC103833975, LOC103833980, LOC103833998, LOC103834002, LOC103834057, LOC103834274,
LOC103834290, LOC103834295, LOC103834300, LOC103834355, LOC103834356, LOC103834368, LOC103834446, LOC103834460, LOC103834465, LOC103834466, LOC103834495, LOC103834502, LOC103834567, LOC103834587, LOC103834608, LOC103834621, LOC103834655, LOC103834656, LOC103834714, LOC103834730, LOC103834731, LOC103834738, LOC103834818, LOC103834850, LOC103834861,
LOC103834886, LOC103834937, LOC103834950, LOC103834970, LOC103834986, LOC103835021, LOC103835062, LOC103835067, LOC103835095, LOC103835113, LOC103835138, LOC103835148, LOC103835234, LOC103835255, LOC103835264, LOC103835278, LOC103835362, LOC103835405, LOC103835453, LOC103835456, LOC103835459, LOC103835517, LOC103835556, LOC103835585, LOC103835631,
LOC103835637, LOC103835665, LOC103835742, LOC103835761, LOC103835788, LOC103835798, LOC103835866, LOC103835982, LOC103835983, LOC103836025, LOC103836051, LOC103836145, LOC103836158, LOC103836245, LOC103836309, LOC103836320, LOC103836324, LOC103836352, LOC103836374, LOC103836436, LOC103836447, LOC103836467, LOC103836469, LOC103836516, LOC103836568,
LOC103836574, LOC103836676, LOC103836688, LOC103836699, LOC103836709, LOC103836805, LOC103836812, LOC103836813, LOC103836850, LOC103836867, LOC103836869, LOC103836879, LOC103836884, LOC103836896, LOC103836905, LOC103836920, LOC103836925, LOC103836937, LOC103836950, LOC103836957, LOC103836958, LOC103837018, LOC103837042, LOC103837053, LOC103837064,
LOC103837068, LOC103837085, LOC103837092, LOC103837104, LOC103837115, LOC103837126, LOC103837171, LOC103837225, LOC103837296, LOC103837304, LOC103837305, LOC103837342, LOC103837349, LOC103837446, LOC103837456, LOC103837470, LOC103837471, LOC103837486, LOC103837585, LOC103837605, LOC103837618, LOC103837637, LOC103837722, LOC103837724, LOC103837756,
LOC103837902, LOC103837929, LOC103837930, LOC103837933, LOC103837976, LOC103838015, LOC103838049, LOC103838064, LOC103838100, LOC103838117, LOC103838131, LOC103838220, LOC103838221, LOC103838222, LOC103838228, LOC103838241, LOC103838309, LOC103838322, LOC103838337, LOC103838346, LOC103838364, LOC103838389, LOC103838414, LOC103838432, LOC103838437,
LOC103838448, LOC103838505, LOC103838508, LOC103838525, LOC103838526, LOC103838546, LOC103838567, LOC103838585, LOC103838600, LOC103838656, LOC103838694, LOC103838710, LOC103838711, LOC103838729, LOC103838733, LOC103838772, LOC103838966, LOC103839001, LOC103839005, LOC103839006, LOC103839056, LOC103839057, LOC103839077, LOC103839113, LOC103839158,
LOC103839213, LOC103839268, LOC103839297, LOC103839311, LOC103839361, LOC103839390, LOC103839403, LOC103839433, LOC103839434, LOC103839469, LOC103839490, LOC103839501, LOC103839558, LOC103839563, LOC103839569, LOC103839633, LOC103839643, LOC103839662, LOC103839674, LOC103839677, LOC103839697, LOC103839733, LOC103839741, LOC103839743, LOC103839744,
LOC103839750, LOC103839764, LOC103839797, LOC103839844, LOC103839848, LOC103839902, LOC103839909, LOC103839919, LOC103839924, LOC103839928, LOC103839929, LOC103839956, LOC103839964, LOC103840003, LOC103840046, LOC103840057, LOC103840096, LOC103840207, LOC103840211, LOC103840247, LOC103840251, LOC103840281, LOC103840307, LOC103840329, LOC103840463,
LOC103840485, LOC103840502, LOC103840504, LOC103840512, LOC103840572, LOC103840606, LOC103840652, LOC103840670, LOC103840685, LOC103840695, LOC103840710, LOC103840721, LOC103840733, LOC103840774, LOC103840776, LOC103840857, LOC103840865, LOC103840887, LOC103840895, LOC103840935, LOC103840940, LOC103841023, LOC103841051, LOC103841201, LOC103841206,
LOC103841238, LOC103841248, LOC103841260, LOC103841279, LOC103841349, LOC103841368, LOC103841373, LOC103841403, LOC103841435, LOC103841475, LOC103841528, LOC103841558, LOC103841566, LOC103841599, LOC103841644, LOC103841724, LOC103841753, LOC103841973, LOC103841983, LOC103842033, LOC103842105, LOC103842119, LOC103842121, LOC103842154, LOC103842192,
LOC103842201, LOC103842242, LOC103842275, LOC103842283, LOC103842299, LOC103842343, LOC103842365, LOC103842448, LOC103842454, LOC103842537, LOC103842561, LOC103842592, LOC103842609, LOC103842619, LOC103842690, LOC103842726, LOC103842796, LOC103842857, LOC103842860, LOC103842951, LOC103842988, LOC103843013, LOC103843018, LOC103843085, LOC103843109,
LOC103843139, LOC103843177, LOC103843178, LOC103843197, LOC103843202, LOC103843256, LOC103843296, LOC103843305, LOC103843314, LOC103843318, LOC103843389, LOC103843459, LOC103843480, LOC103843495, LOC103843524, LOC103843557, LOC103843558, LOC103843566, LOC103843573, LOC103843586, LOC103843599, LOC103843600, LOC103843601, LOC103843685, LOC103843716,
LOC103843773, LOC103843803, LOC103843804, LOC103843807, LOC103843819, LOC103843822, LOC103843823, LOC103843901, LOC103843942, LOC103843951, LOC103843954, LOC103843975, LOC103843976, LOC103843978, LOC103843988, LOC103843996, LOC103844008, LOC103844078, LOC103844114, LOC103844119, LOC103844121, LOC103844150, LOC103844213, LOC103844240, LOC103844244,
LOC103844277, LOC103844310, LOC103844349, LOC103844407, LOC103844408, LOC103844411, LOC103844422, LOC103844429, LOC103844432, LOC103844497, LOC103844501, LOC103844530, LOC103844535, LOC103844589, LOC103844606, LOC103844679, LOC103844685, LOC103844777, LOC103844778, LOC103844792, LOC103844794, LOC103844839, LOC103844872, LOC103844889, LOC103844890,
LOC103844903, LOC103844930, LOC103844949, LOC103845028, LOC103845052, LOC103845057, LOC103845087, LOC103845107, LOC103845153, LOC103845209, LOC103845267, LOC103845273, LOC103845313, LOC103845316, LOC103845347, LOC103845358, LOC103845515, LOC103845522, LOC103845561, LOC103845574, LOC103845584, LOC103845600, LOC103845608, LOC103845630, LOC103845632,
LOC103845636, LOC103845637, LOC103845638, LOC103845652, LOC103845669, LOC103845763, LOC103845772, LOC103845838, LOC103845885, LOC103845887, LOC103845963, LOC103845975, LOC103846039, LOC103846105, LOC103846112, LOC103846122, LOC103846194, LOC103846274, LOC103846276, LOC103846278, LOC103846339, LOC103846353, LOC103846371, LOC103846447, LOC103846501,
LOC103846530, LOC103846548, LOC103846553, LOC103846582, LOC103846602, LOC103846605, LOC103846656, LOC103846669, LOC103846680, LOC103846774, LOC103846800, LOC103846801, LOC103846871, LOC103846874, LOC103846905, LOC103846911, LOC103846917, LOC103846918, LOC103846976, LOC103847033, LOC103847061, LOC103847128, LOC103847201, LOC103847206, LOC103847216,
LOC103847218, LOC103847222, LOC103847229, LOC103847300, LOC103847312, LOC103847326, LOC103847343, LOC103847345, LOC103847367, LOC103847383, LOC103847438, LOC103847466, LOC103847491, LOC103847505, LOC103847506, LOC103847521, LOC103847527, LOC103847567, LOC103847585, LOC103847647, LOC103847759, LOC103847762, LOC103847763, LOC103847855, LOC103847863,
LOC103847865, LOC103847881, LOC103847941, LOC103847942, LOC103847993, LOC103847996, LOC103848058, LOC103848087, LOC103848119, LOC103848133, LOC103848225, LOC103848229, LOC103848242, LOC103848247, LOC103848259, LOC103848277, LOC103848377, LOC103848416, LOC103848419, LOC103848550, LOC103848578, LOC103848579, LOC103848630, LOC103848643, LOC103848648,
LOC103848740, LOC103848808, LOC103848815, LOC103848824, LOC103848835, LOC103848887, LOC103848936, LOC103848944, LOC103848984, LOC103849083, LOC103849095, LOC103849147, LOC103849176, LOC103849193, LOC103849334, LOC103849374, LOC103849375, LOC103849377, LOC103849381, LOC103849388, LOC103849522, LOC103849526, LOC103849532, LOC103849633, LOC103849643,
LOC103849658, LOC103849682, LOC103849688, LOC103849718, LOC103849727, LOC103849745, LOC103849797, LOC103849803, LOC103849805, LOC103849843, LOC103849856, LOC103849907, LOC103849908, LOC103849915, LOC103849981, LOC103850014, LOC103850027, LOC103850038, LOC103850062, LOC103850080, LOC103850096, LOC103850109, LOC103850199, LOC103850260, LOC103850264,
LOC103850311, LOC103850379, LOC103850428, LOC103850443, LOC103850468, LOC103850514, LOC103850523, LOC103850527, LOC103850582, LOC103850594, LOC103850609, LOC103850655, LOC103850705, LOC103850729, LOC103850749, LOC103850812, LOC103850827, LOC103850860, LOC103850861, LOC103850888, LOC103850904, LOC103850918, LOC103850931, LOC103850952, LOC103850964,
LOC103850995, LOC103850999, LOC103851019, LOC103851021, LOC103851022, LOC103851025, LOC103851065, LOC103851070, LOC103851094, LOC103851098, LOC103851198, LOC103851233, LOC103851256, LOC103851288, LOC103851290, LOC103851296, LOC103851306, LOC103851381, LOC103851407, LOC103851415, LOC103851425, LOC103851438, LOC103851447, LOC103851461, LOC103851528,
LOC103851551, LOC103851557, LOC103851624, LOC103851629, LOC103851649, LOC103851682, LOC103851684, LOC103851688, LOC103851702, LOC103851707, LOC103851736, LOC103851737, LOC103851757, LOC103851759, LOC103851762, LOC103851773, LOC103851778, LOC103851815, LOC103851819, LOC103851821, LOC103851834, LOC103851886, LOC103851895, LOC103851940, LOC103851977,
LOC103852011, LOC103852032, LOC103852045, LOC103852049, LOC103852064, LOC103852105, LOC103852249, LOC103852254, LOC103852255, LOC103852278, LOC103852441, LOC103852445, LOC103852505, LOC103852506, LOC103852548, LOC103852557, LOC103852573, LOC103852609, LOC103852622, LOC103852726, LOC103852736, LOC103852865, LOC103852906, LOC103852921, LOC103852942,
LOC103852955, LOC103852998, LOC103853024, LOC103853065, LOC103853072, LOC103853098, LOC103853179, LOC103853211, LOC103853228, LOC103853261, LOC103853277, LOC103853333, LOC103853399, LOC103853402, LOC103853414, LOC103853435, LOC103853449, LOC103853499, LOC103853511, LOC103853629, LOC103853802, LOC103853851, LOC103853883, LOC103853914, LOC103853934,
LOC103853939, LOC103854005, LOC103854006, LOC103854008, LOC103854033, LOC103854035, LOC103854051, LOC103854062, LOC103854095, LOC103854101, LOC103854103, LOC103854111, LOC103854114, LOC103854160, LOC103854162, LOC103854174, LOC103854180, LOC103854184, LOC103854299, LOC103854329, LOC103854430, LOC103854473, LOC103854482, LOC103854507, LOC103854621,
LOC103854626, LOC103854639, LOC103854686, LOC103854774, LOC103854780, LOC103854792, LOC103854798, LOC103854849, LOC103854884, LOC103854906, LOC103854908, LOC103854923, LOC103854964, LOC103854970, LOC103854988, LOC103855044, LOC103855046, LOC103855068, LOC103855110, LOC103855114, LOC103855159, LOC103855217, LOC103855252, LOC103855272, LOC103855363,
LOC103855377, LOC103855404, LOC103855447, LOC103855476, LOC103855490, LOC103855508, LOC103855509, LOC103855529, LOC103855540, LOC103855589, LOC103855625, LOC103855627, LOC103855697, LOC103855704, LOC103855732, LOC103855776, LOC103855854, LOC103855856, LOC103855869, LOC103855872, LOC103855878, LOC103855898, LOC103855966, LOC103856000, LOC103856039,
LOC103856046, LOC103856054, LOC103856089, LOC103856112, LOC103856128, LOC103856130, LOC103856220, LOC103856237, LOC103856256, LOC103856274, LOC103856468, LOC103856488, LOC103856490, LOC103856492, LOC103856515, LOC103856527, LOC103856580, LOC103856607, LOC103856626, LOC103856688, LOC103856729, LOC103856820, LOC103856906, LOC103856974, LOC103857012,
LOC103857032, LOC103857095, LOC103857107, LOC103857155, LOC103857169, LOC103857186, LOC103857238, LOC103857255, LOC103857312, LOC103857325, LOC103857329, LOC103857339, LOC103857442, LOC103857506, LOC103857652, LOC103857675, LOC103857718, LOC103857748, LOC103857751, LOC103857867, LOC103857974, LOC103857978, LOC103857980, LOC103858039, LOC103858070,
LOC103858092, LOC103858127, LOC103858128, LOC103858152, LOC103858157, LOC103858232, LOC103858351, LOC103858507, LOC103858510, LOC103858571, LOC103858751, LOC103858774, LOC103858777, LOC103858784, LOC103858816, LOC103858840, LOC103858856, LOC103858870, LOC103858873, LOC103858875, LOC103859034, LOC103859040, LOC103859083, LOC103859098, LOC103859103,
LOC103859119, LOC103859142, LOC103859174, LOC103859184, LOC103859185, LOC103859186, LOC103859189, LOC103859211, LOC103859236, LOC103859237, LOC103859245, LOC103859249, LOC103859270, LOC103859385, LOC103859397, LOC103859418, LOC103859451, LOC103859453, LOC103859489, LOC103859507, LOC103859509, LOC103859514, LOC103859539, LOC103859563, LOC103859637,
LOC103859648, LOC103859700, LOC103859711, LOC103859733, LOC103859738, LOC103859740, LOC103859797, LOC103859830, LOC103859850, LOC103859858, LOC103859874, LOC103859888, LOC103859893, LOC103859928, LOC103859933, LOC103859975, LOC103860056, LOC103860064, LOC103860110, LOC103860114, LOC103860134, LOC103860143, LOC103860154, LOC103860167, LOC103860196,
LOC103860224, LOC103860285, LOC103860384, LOC103860412, LOC103860535, LOC103860599, LOC103860601, LOC103860605, LOC103860622, LOC103860624, LOC103860677, LOC103860685, LOC103860706, LOC103860765, LOC103860783, LOC103860795, LOC103860955, LOC103861000, LOC103861001, LOC103861079, LOC103861118, LOC103861119, LOC103861132, LOC103861183, LOC103861202,
LOC103861227, LOC103861233, LOC103861276, LOC103861295, LOC103861296, LOC103861349, LOC103861386, LOC103861436, LOC103861438, LOC103861513, LOC103861543, LOC103861552, LOC103861563, LOC103861720, LOC103861721, LOC103861833, LOC103861836, LOC103861847, LOC103861937, LOC103861969, LOC103861983, LOC103862033, LOC103862049, LOC103862195, LOC103862238,
LOC103862253, LOC103862283, LOC103862302, LOC103862329, LOC103862332, LOC103862348, LOC103862360, LOC103862374, LOC103862427, LOC103862456, LOC103862462, LOC103862473, LOC103862478, LOC103862506, LOC103862567, LOC103862584, LOC103862606, LOC103862622, LOC103862636, LOC103862660, LOC103862666, LOC103862686, LOC103862687, LOC103862737, LOC103862765,
LOC103862798, LOC103862811, LOC103862838, LOC103862855, LOC103862890, LOC103863029, LOC103863040, LOC103863049, LOC103863059, LOC103863196, LOC103863242, LOC103863253, LOC103863270, LOC103863309, LOC103863373, LOC103863377, LOC103863509, LOC103863551, LOC103863553, LOC103863593, LOC103863646, LOC103863740, LOC103863814, LOC103863821, LOC103863829,
LOC103863880, LOC103863886, LOC103863896, LOC103863908, LOC103863911, LOC103863955, LOC103863958, LOC103863961, LOC103863964, LOC103863966, LOC103863967, LOC103863985, LOC103864019, LOC103864031, LOC103864052, LOC103864116, LOC103864242, LOC103864298, LOC103864306, LOC103864432, LOC103864446, LOC103864461, LOC103864475, LOC103864476, LOC103864478,
LOC103864488, LOC103864545, LOC103864551, LOC103864562, LOC103864567, LOC103864584, LOC103864585, LOC103864665, LOC103864674, LOC103864680, LOC103864723, LOC103864773, LOC103864778, LOC103864796, LOC103864815, LOC103864818, LOC103864819, LOC103864853, LOC103864862, LOC103864873, LOC103864922, LOC103864932, LOC103864973, LOC103865031, LOC103865036,
LOC103865058, LOC103865075, LOC103865104, LOC103865132, LOC103865165, LOC103865211, LOC103865236, LOC103865252, LOC103865267, LOC103865268, LOC103865431, LOC103865442, LOC103865463, LOC103865481, LOC103865496, LOC103865532, LOC103865551, LOC103865552, LOC103865594, LOC103865595, LOC103865597, LOC103865620, LOC103865642, LOC103865738, LOC103865739,
LOC103865813, LOC103865846, LOC103865852, LOC103865880, LOC103865886, LOC103865891, LOC103865899, LOC103865902, LOC103866031, LOC103866034, LOC103866047, LOC103866053, LOC103866064, LOC103866083, LOC103866126, LOC103866137, LOC103866143, LOC103866160, LOC103866166, LOC103866182, LOC103866206, LOC103866271, LOC103866282, LOC103866285, LOC103866302,
LOC103866316, LOC103866324, LOC103866344, LOC103866388, LOC103866389, LOC103866423, LOC103866440, LOC103866472, LOC103866477, LOC103866493, LOC103866494, LOC103866551, LOC103866573, LOC103866599, LOC103866661, LOC103866722, LOC103866797, LOC103866805, LOC103866823, LOC103866924, LOC103866982, LOC103867016, LOC103867018, LOC103867051, LOC103867171,
LOC103867204, LOC103867226, LOC103867227, LOC103867233, LOC103867260, LOC103867269, LOC103867279, LOC103867347, LOC103867348, LOC103867359, LOC103867412, LOC103867416, LOC103867434, LOC103867601, LOC103867602, LOC103867616, LOC103867624, LOC103867725, LOC103867741, LOC103867903, LOC103867912, LOC103867926, LOC103867945, LOC103867951, LOC103867955,
LOC103867988, LOC103867989, LOC103867994, LOC103868019, LOC103868099, LOC103868219, LOC103868222, LOC103868257, LOC103868265, LOC103868302, LOC103868311, LOC103868346, LOC103868369, LOC103868428, LOC103868441, LOC103868453, LOC103868539, LOC103868650, LOC103868718, LOC103868730, LOC103868732, LOC103868759, LOC103868787, LOC103868874, LOC103868987,
LOC103869013, LOC103869035, LOC103869037, LOC103869043, LOC103869049, LOC103869065, LOC103869126, LOC103869130, LOC103869164, LOC103869232, LOC103869278, LOC103869299, LOC103869301, LOC103869315, LOC103869330, LOC103869335, LOC103869351, LOC103869370, LOC103869406, LOC103869415, LOC103869469, LOC103869489, LOC103869532, LOC103869535, LOC103869580,
LOC103869591, LOC103869625, LOC103869639, LOC103869649, LOC103869674, LOC103869687, LOC103869741, LOC103869793, LOC103869872, LOC103869878, LOC103869881, LOC103869882, LOC103869924, LOC103869954, LOC103870078, LOC103870103, LOC103870106, LOC103870139, LOC103870152, LOC103870175, LOC103870177, LOC103870178, LOC103870181, LOC103870189, LOC103870198,
LOC103870219, LOC103870282, LOC103870316, LOC103870325, LOC103870387, LOC103870408, LOC103870410, LOC103870446, LOC103870501, LOC103870507, LOC103870516, LOC103870517, LOC103870620, LOC103870691, LOC103870731, LOC103870741, LOC103870775, LOC103870788, LOC103870794, LOC103870804, LOC103870813, LOC103870854, LOC103870862, LOC103870879, LOC103870891,
LOC103870895, LOC103870898, LOC103870909, LOC103870924, LOC103870945, LOC103870974, LOC103871028, LOC103871032, LOC103871060, LOC103871117, LOC103871123, LOC103871125, LOC103871143, LOC103871156, LOC103871159, LOC103871163, LOC103871228, LOC103871278, LOC103871300, LOC103871311, LOC103871324, LOC103871328, LOC103871348, LOC103871401, LOC103871402,
LOC103871407, LOC103871479, LOC103871483, LOC103871543, LOC103871544, LOC103871549, LOC103871551, LOC103871654, LOC103871668, LOC103871674, LOC103871675, LOC103871676, LOC103871699, LOC103871722, LOC103871728, LOC103871736, LOC103871746, LOC103871751, LOC103871752, LOC103871775, LOC103871781, LOC103871802, LOC103871818, LOC103871825, LOC103871836,
LOC103871850, LOC103871884, LOC103871980, LOC103872040, LOC103872048, LOC103872093, LOC103872108, LOC103872109, LOC103872154, LOC103872180, LOC103872235, LOC103872236, LOC103872271, LOC103872276, LOC103872300, LOC103872336, LOC103872428, LOC103872460, LOC103872523, LOC103872544, LOC103872566, LOC103872604, LOC103872670, LOC103872703, LOC103872707,
LOC103872758, LOC103872767, LOC103872776, LOC103872778, LOC103872789, LOC103872817, LOC103872821, LOC103872866, LOC103872900, LOC103872969, LOC103872977, LOC103872983, LOC103873008, LOC103873101, LOC103873116, LOC103873164, LOC103873192, LOC103873213, LOC103873256, LOC103873262, LOC103873333, LOC103873339, LOC103873351, LOC103873363, LOC103873369,
LOC103873370, LOC103873402, LOC103873416, LOC103873420, LOC103873471, LOC103873476, LOC103873505, LOC103873508, LOC103873527, LOC103873602, LOC103873628, LOC103873688, LOC103873710, LOC103873731, LOC103873745, LOC103873748, LOC103873774, LOC103873781, LOC103873784, LOC103873792, LOC103873844, LOC103873871, LOC103873904, LOC103873948, LOC103873984,
LOC103874033, LOC103874047, LOC103874056, LOC103874092, LOC103874099, LOC103874120, LOC103874127, LOC103874212, LOC103874238, LOC103874240, LOC103874266, LOC103874292, LOC103874304, LOC103874313, LOC103874314, LOC103874333, LOC103874359, LOC103874362, LOC103874383, LOC103874401, LOC103874414, LOC103874468, LOC103874479, LOC103874487, LOC103874494,
LOC103874547, LOC103874569, LOC103874577, LOC103874603, LOC103874635, LOC103874655, LOC103874690, LOC103874718, LOC103874724, LOC103874730, LOC103874751, LOC103874777, LOC103874790, LOC103874791, LOC103874849, LOC103874862, LOC103874929, LOC103874933, LOC103874940, LOC103874955, LOC103874956, LOC103874978, LOC103874996, LOC103874998, LOC103875005,
LOC103875078, LOC103875125, LOC103875129, LOC103875184, LOC103875196, LOC103875276, LOC103875279, LOC103875456, MIR5712, MIR5715, TRNAA-CGC, TRNAA-UGC, TRNAE-CUC, TRNAH-GUG, TRNAK-CUU, TRNAK-UUU, TRNAN-GUU, TRNAP-CGG, TRNAP-UGG, TRNAQ-CUG, TRNAQ-UUG, TRNAR-ACG, TRNAR-CCU, TRNAS-AGA, TRNAS-UGA,
TRNAT-UGU, TRNAV-AAC
